# Carbohydrate metabolism > sucrose metabolism > degradation > hexokinase

Organism: Triticum aestivum
Source: MapMan bin assignment (PLAZA 5.0)

Genes assigned to this bin (27):
- LOC123041226 (hexokinase-7)
- LOC123043050 (hexokinase-4, chloroplastic)
- LOC123050951 (hexokinase-4, chloroplastic)
- LOC123060383 (hexokinase-8)
- LOC123061949 (hexokinase-6)
- LOC123062028 (hexokinase-9)
- LOC123063415 (hexokinase-3)
- LOC123063624 (hexokinase-5)
- LOC123064602 (hexokinase-2)
- LOC123068920 (hexokinase-8)
- LOC123070644 (hexokinase-6)
- LOC123070748 (hexokinase-9)
- LOC123072397 (hexokinase-3)
- LOC123077437 (hexokinase-8)
- LOC123079140 (hexokinase-9)
- LOC123080638 (hexokinase-3)
- LOC123092442 (hexokinase-10)
- LOC123115324 (hexokinase-7)
- LOC123140702 (hexokinase-10-like)
- LOC123140740 (hexokinase-5)
- LOC123141748 (hexokinase-2)
- LOC123169450 (hexokinase-10)
- LOC123180734 (hexokinase-7)
- LOC123182679 (hexokinase-5)
- LOC123182756 (hexokinase-2)
- LOC123186854 (hexokinase-4, chloroplastic)
- LOC606367 (hexokinase-6)

Identifier: 3.1.4.3
Parent bin: Carbohydrate metabolism > sucrose metabolism > degradation
